# Limonene and pinene degradation - Flavivirga eckloniae
KEGG pathway fek00903
Organism: Flavivirga eckloniae (Prokaryotes > Bacteria > Bacteroidota > Flavivirga)
Projected from a reference pathway through KEGG orthologs, so not all of it need apply to this organism.
Class: Metabolism > Metabolism of terpenoids and polyketides

Reactions
  (3S,6R)-6-Isopropenyl-3-methyl-2-oxo-oxepanone => (5R)-6-Hydroxy-5-isopropenyl-2-methylhexanoate. (3S,6R)-6-Isopropenyl-3-methyl-2-oxo-oxepanone + H2O <=> (5R)-6-Hydroxy-5-isopropenyl-2-methylhexanoate (R06391, EC 3.1.1.83). Catalysed by epsilon-lactone hydrolase: C1H87_01110.
  (4R,7R)-4-Isopropenyl-7-methyl-2-oxo-oxepanone => (3R)-6-Hydroxy-3-isopropenyl-heptanoate. (4R,7R)-4-Isopropenyl-7-methyl-2-oxo-oxepanone + H2O <=> (3R)-6-Hydroxy-3-isopropenyl-heptanoate (R06390, EC 3.1.1.83). Catalysed by epsilon-lactone hydrolase: C1H87_01110.
  Perillyl aldehyde => Perillic acid. Perillyl aldehyde + H2O + NAD+ <=> Perillic acid + NADH + H+ (R06366, EC 1.2.1.3). Catalysed by aldehyde dehydrogenase (NAD+): C1H87_01780.
  (3S,6S)-6-Isopropenyl-3-methyl-2-oxo-oxepanone => (5S)-6-Hydroxy-5-isopropenyl-2-methylhexanoate. (3S,6S)-6-Isopropenyl-3-methyl-2-oxo-oxepanone + H2O <=> (5S)-6-Hydroxy-5-isopropenyl-2-methylhexanoate (R06393, EC 3.1.1.83). Catalysed by epsilon-lactone hydrolase: C1H87_01110.
  (4S,7R)-4-Isopropenyl-7-methyl-2-oxo-oxepanone => (3S)-6-Hydroxy-3-isopropenyl-heptanoate. (4S,7R)-4-Isopropenyl-7-methyl-2-oxo-oxepanone + H2O <=> (3S)-6-Hydroxy-3-isopropenyl-heptanoate (R06392, EC 3.1.1.83). Catalysed by epsilon-lactone hydrolase: C1H87_01110.
